Nitrogen metabolism - Staphylococcus debuckii
KEGG pathway sdb00910
Organism: Staphylococcus debuckii (Prokaryotes > Bacteria > Bacilli > Staphylococcus)
Projected from a reference pathway through KEGG orthologs, so not all of it need apply to this organism.
Class: Metabolism > Energy metabolism

The biological process of the nitrogen cycle is a complex interplay among different microorganisms catalyzing different reactions, where nitrogen is found in various oxidation states ranging from +5 in nitrate to -3 in ammonia. The core nitrogen cycle involves four reduction pathways and two oxidation pathways. Nitrogen fixation is the process of reducing atmospheric molecular nitrogen to ammonia, a biologically useful reduced form incorporated into amino acids and other vital compounds. The ability of fixing atmospheric nitrogen by the nitrogenase enzyme complex is present in restricted prokaryotes (diazotrophs). The other reduction pathways are assimilatory nitrate reduction and dissimilatory nitrate reduction both for conversion to ammonia, and denitrification. Denitrification is a respiration in which nitrate or nitrite is reduced as a terminal electron acceptor under low oxygen or anoxic conditions, producing gaseous nitrogen compounds (N2, NO and N2O) to the atmosphere. The two oxidation pathways are nitrification and anaerobic ammonium oxidation (anammox). Nitrification is the oxidation of ammonia (NH3) with oxygen into nitrite followed by the oxidation of nitrite into nitrate. The first step is performed by ammonia-oxidizing microorganisms (e.g., Nitrosomonas and Nitrosococcus) and the second step by nitrite-oxidizing microorganisms (e.g., Nitrobacter). Anammox is a biochemical process of oxidizing ammonium (NH4+) into dinitrogen gas (N2) using nitrite as an electron acceptor. It occurs in the anammoxosome, a membrane bound compartment inside the cytoplasm, of anammox bacteria (e.g., Planctomycetes).

Assimilatory nitrate reduction, nitrate => ammonia (module M00531, partly present):
1) Nitrate <=> Nitrite. Nitrite + Acceptor + H2O <=> Nitrate + Reduced acceptor (R00798, EC 1.7.99.-). Catalysed by nitrate reductase / nitrite oxidoreductase, alpha subunit: CNQ82_11455; nitrate reductase / nitrite oxidoreductase, beta subunit: narH (CNQ82_11450); nitrate reductase gamma subunit: narI (CNQ82_11440).
2) Nitrite => Ammonia. Ammonia + 3 NAD+ + 2 H2O <=> Nitrite + 3 NADH + 3 H+ (R00787, EC 1.7.1.4). Catalysed by nitrite reductase [NAD(P)H] small subunit: nirD (CNQ82_11465); nitrite reductase [NAD(P)H] large subunit: CNQ82_11470. Alternatively: Ammonia + 3 NADP+ + 2 H2O <=> Nitrite + 3 NADPH + 3 H+ (R00789, EC 1.7.1.4). Catalysed by nitrite reductase [NAD(P)H] small subunit: nirD; nitrite reductase [NAD(P)H] large subunit: CNQ82_11470.

Further reactions:
- Nitrate => Nitrite. Nitrate + Hydroquinone <=> Nitrite + Quinone + H2O (R09497, EC 1.7.5.1). Catalysed by nitrate reductase / nitrite oxidoreductase, alpha subunit: CNQ82_11455; nitrate reductase / nitrite oxidoreductase, beta subunit: narH; nitrate reductase gamma subunit: narI.
- Carbamoyl phosphate => Carbamate. ATP + Carbamate <=> ADP + Carbamoyl phosphate (R01395, EC 2.7.2.2). Catalysed by carbamate kinase: arcC (CNQ82_02200), arcC (CNQ82_02225).
- Ammonia => L-Glutamine. ATP + L-Glutamate + Ammonia <=> ADP + Orthophosphate + L-Glutamine (R00253, EC 6.3.1.2). Catalysed by glutamine synthetase: CNQ82_01590, glnA (CNQ82_06630).
- L-Glutamate <=> Ammonia. L-Glutamate + NAD+ + H2O <=> 2-Oxoglutarate + Ammonia + NADH + H+ (R00243, EC 1.4.1.2). Catalysed by glutamate dehydrogenase: CNQ82_04580.
- L-Glutamate <=> Ammonia. L-Glutamate + NADP+ + H2O <=> 2-Oxoglutarate + Ammonia + NADPH + H+ (R00248, EC 1.4.1.13). Catalysed by glutamate synthase (NADPH) large chain: CNQ82_00570; glutamate synthase (NADPH) small chain: CNQ82_00565.
- L-Glutamine => L-Glutamate. 2 L-Glutamate + NADP+ <=> L-Glutamine + 2-Oxoglutarate + NADPH + H+ (R00114, EC 1.4.1.13). Catalysed by glutamate synthase (NADPH) large chain: CNQ82_00570; glutamate synthase (NADPH) small chain: CNQ82_00565.
- CO2 => HCO3-. HCO3- + H+ <=> CO2 + H2O (R10092, EC 4.2.1.1). Catalysed by carbonic anhydrase: CNQ82_09260.
- 2-Nitropropane => Nitrite. Ethylnitronate + Oxygen + Reduced FMN <=> Acetaldehyde + Nitrite + FMN + H2O (R00025, EC 1.13.12.16). Catalysed by nitronate monooxygenase: CNQ82_04365.
